Solute transport > carrier-mediated transport > MFS superfamily > SP family
Glycine max, MapMan bin assignment (MapMan store resource 533)

Identifier: 24.2.2.1
Parent bin: Solute transport > carrier-mediated transport > MFS superfamily
Child terms with annotated genes: Solute transport > carrier-mediated transport > MFS superfamily > SP family > hexose transporter (SGB/GlcT) (8); Solute transport > carrier-mediated transport > MFS superfamily > SP family > hexose transporter (VGT) (4); Solute transport > carrier-mediated transport > MFS superfamily > SP family > inositol transporter (INT) (14); Solute transport > carrier-mediated transport > MFS superfamily > SP family > monosaccharide transporter (AZT) (9); Solute transport > carrier-mediated transport > MFS superfamily > SP family > monosaccharide transporter (ERD6) (16); Solute transport > carrier-mediated transport > MFS superfamily > SP family > monosaccharide transporter (STP) (30); Solute transport > carrier-mediated transport > MFS superfamily > SP family > polyol/monosaccharide transporter (PLT) (22)

Solute transport > carrier-mediated transport > MFS superfamily > SP family > hexose transporter (SGB/GlcT) (8):
- LOC100801804 (probable plastidic glucose transporter 2)
- LOC100810660 (probable plastidic glucose transporter 3)
- LOC100818304 (plastidic glucose transporter 4)
- glyma.19g050300
- LOC100811182 (probable plastidic glucose transporter 3)
- LOC100782849 (probable plastidic glucose transporter 2)
- LOC100818957 (plastidic glucose transporter 4)
- LOC100803067 (plastidic glucose transporter 4)

Solute transport > carrier-mediated transport > MFS superfamily > SP family > hexose transporter (VGT) (4):
- LOC100785992 (D-xylose-proton symporter-like 2)
- LOC100800071 (D-xylose-proton symporter-like 3, chloroplastic)
- LOC100801856 (D-xylose-proton symporter-like 2)
- LOC100809316 (D-xylose-proton symporter-like 3, chloroplastic)

Solute transport > carrier-mediated transport > MFS superfamily > SP family > inositol transporter (INT) (14):
- glyma.15g115900
- LOC100777393 (inositol transporter 1)
- LOC100783605 (probable inositol transporter 2)
- LOC100785028 (probable inositol transporter 2)
- LOC100785111 (probable inositol transporter 2)
- LOC100796800 (putative inositol transporter)
- LOC100801621 (probable inositol transporter 2)
- LOC100802679 (inositol transporter 1)
- LOC100803185 (probable inositol transporter 2)
- LOC100810232 (inositol transporter 1)
- LOC100810755 (inositol transporter 1)
- LOC100814449 (inositol transporter 4)
- LOC100815588 (inositol transporter 1)
- LOC100818416 (probable inositol transporter 2)

Solute transport > carrier-mediated transport > MFS superfamily > SP family > monosaccharide transporter (AZT) (9):
- glyma.14g000900
- LOC100788445 (monosaccharide-sensing protein 2)
- LOC100789093 (monosaccharide-sensing protein 2)
- LOC100790278 (monosaccharide-sensing protein 2)
- LOC100791976 (monosaccharide-sensing protein 2)
- LOC100792264 (monosaccharide-sensing protein 3)
- LOC100793265 (monosaccharide-sensing protein 2)
- LOC100794216 (monosaccharide-sensing protein 2)
- LOC100811857 (monosaccharide-sensing protein 2)

Solute transport > carrier-mediated transport > MFS superfamily > SP family > monosaccharide transporter (ERD6) (16):
glyma.03g149300, glyma.19g238500, LOC100775487, LOC100779637, LOC100780074, LOC100785248, LOC100786465, LOC100793493, LOC100797308, LOC100798102, LOC100801076, LOC100813399, LOC100817150, LOC100819822, LOC100820396, LOC100820441

Solute transport > carrier-mediated transport > MFS superfamily > SP family > monosaccharide transporter (STP) (30):
- glyma.10g249500
- glyma.20g144100
- LOC100777241 (sugar transport protein 1)
- LOC100777631 (hexose carrier protein HEX6)
- LOC100781006 (sugar transport protein 14)
- LOC100782391 (sugar transport protein 13)
- LOC100783066 (sugar transport protein 14)
- LOC100783916 (sugar transport protein 5)
- LOC100786876 (sugar transport protein 11)
- LOC100787405 (sugar transport protein 13)
- LOC100789745 (sugar transport protein 5)
- LOC100790450 (sugar transport protein 5)
- LOC100794726 (sugar transport protein 10)
- LOC100795792 (sugar transport protein 10)
- LOC100799040 (sugar transport protein 13)
- LOC100799418 (sugar transport protein 5)
- LOC100800533 (sugar transport protein 12)
- LOC100801060 (sugar carrier protein C)
- LOC100802488 (sugar transport protein 14)
- LOC100807308 (sugar transport protein 10)
- LOC100810831 (sugar transport protein 13)
- LOC100812637 (sugar carrier protein C)
- LOC100817162 (sugar transport protein 5)
- LOC100817562 (hexose carrier protein HEX6)
- LOC100817648 (sugar carrier protein C)
- LOC100817692 (sugar transport protein 5-like)
- LOC100818222 (sugar transport protein 5)
- LOC100820434 (sugar transport protein 7)
- MST1 (monosaccharide transporter)
- STP1 (monosaccharide transporter)

Solute transport > carrier-mediated transport > MFS superfamily > SP family > polyol/monosaccharide transporter (PLT) (22):
STP, LOC100778511, LOC100802411, LOC100813954, LOC100786322, LOC102661358, LOC100786855, LOC100816478, LOC100819725, LOC112998708, LOC102670364, LOC100787395, LOC100776640, glyma.11g119600, LOC102662503, LOC100806930, LOC100815073, LOC100812224, LOC100812244, LOC100784959, LOC100800461, LOC102661233
